Thiamine biosynthesis in Chordicoccus furentiruminis MP1D12

Genome GCF_019355395.1 (Clostridia); 6 of 11 orthologous groups present.

- ThiD, Hydroxymethylpyrimidine/phosphomethylpyrimidine kinase (COG0351; EC 2.7.1.49;EC 2.7.4.7): G4C92_RS07055 (WP_274941861.1, 277 aa)
- ThiS, Sulfur carrier protein ThiS (COG2104): G4C92_RS06735 (WP_274941803.1, 68 aa)
- ThiE, Thiamine monophosphate synthase (COG0352; EC 2.5.1.3): G4C92_RS07045 (WP_274941859.1, 210 aa)
- ThiI, Adenylyl- and sulfurtransferase ThiI (COG0301; EC 2.8.1.4): G4C92_RS01365 (WP_274940843.1, 393 aa)
- ThiM, Hydroxyethylthiazole kinase (COG2145; EC 2.7.1.50): G4C92_RS07040 (WP_274941858.1, 274 aa)
- ThiN, Thiamine pyrophosphokinase (COG1564; EC 2.7.6.2): G4C92_RS02950 (WP_274941113.1, 254 aa)
Not found in this genome: ThiC (COG0422), ThiG (COG2022), ThiH (COG1060), ThiL (COG0611), ThiR (COG1992)
